Organism: Calycomorphotria hydatis. Proteins placed by automatic annotation (unreviewed entries).

Member: thymidylate synthase (FAD) (EC 2.1.1.148). Genes: thyX (V22_31700, A0A517TC06)
  dUMP + (6R)-5,10-methylene-5,6,7,8-tetrahydrofolate + NADPH + H(+) = dTMP + (6S)-5,6,7,8-tetrahydrofolate + NADP(+) [RHEA:29043]

Pathway: dTTP biosynthesis (pyrimidine metabolism) in Calycomorphotria hydatis.
